Root structure development

Organism: Pistacia vera
Source: Plant Reactome R-PVE-9640032; GO: root development (GO:0048364)

Inferred computationally, by protein orthology, from the curated rice pathway; names of forms and residue numbers follow that pathway's proteins.

Part of: Vegetative structure development
Child pathways:
- Development of root hair
- Primary root development
- Crown root development
- Lateral root development
- Root elongation

Genes (sub-pathways included) (45): EVM0004399, EVM0007585, EVM0011319, EVM0030187, EVM0030421, EVM0030842, LOC116108295, LOC116109053, LOC116109781, LOC116109979, LOC116111765, LOC116111958, LOC116113672, LOC116113688, LOC116113730, LOC116114185, LOC116115241, LOC116115885, LOC116117163, LOC116121130, LOC116123541, LOC116124803, LOC116125474, LOC116126037, LOC116126429, LOC116127428, LOC116129725, LOC116130817, LOC116131250, LOC116131423, LOC116132025, LOC116132741, LOC116132743, LOC116134081, LOC116134705, LOC116136946, LOC116138998, LOC116139366, LOC116140282, LOC116142463, LOC116144839, LOC116145289, LOC116145686, LOC116146331, LOC116146529